Tyrosine metabolism in Limnohabitans sp. 103DPR2
Subsystem of KBase model GCF_001412575.1, a genome-scale metabolic model of Limnohabitans sp. 103DPR2. It holds 6 reactions and 6 genes.
The model file names no subsystems; reactions are grouped by the subsystem or pathway that their identifiers have in BiGG, VMH, KEGG or MetaCyc, so a group may be only a fragment of its pathway.

reaction | equation | compartment | EC | gene rule | PMID
rxn02366_c0: 3,4-Dihydroxyphenylacetate:oxygen 2,3-oxidoreductase (decyclizing) | O2 + Homoprotocatechuate → H+ + 5-Carboxymethyl-2-hydroxymuconic semialdehyde | cytosol | 1.13.11.15 | L103DPR2_RS02145 | -
rxn03055_c0: 5-carboxymethyl-2-hydroxymuconic-semialdehyde:NAD+ oxidoreductase | H2O + NAD + 5-Carboxymethyl-2-hydroxymuconic semialdehyde → NADH + 2 H+ + 5-Carboxymethyl-2-hydroxymuconate | cytosol | 1.1.1.312, 1.2.1.45, 1.2.1.60 | L103DPR2_RS02140 | -
rxn03040_c0: 5-Carboxymethyl-2-hydroxymuconate delta2,delta4-2-oxo,delta3-isomerase | 5-Carboxymethyl-2-hydroxymuconate ⇌ 5-Carboxy-2-oxohept-3-enedioate | cytosol | 5.3.3.10 | L103DPR2_RS02150 | -
rxn03041_c0: 5-Oxopent-3-ene-1,2,5-tricarboxylate carboxy-lyase | H+ + 5-Carboxy-2-oxohept-3-enedioate → CO2 + 2-Hydroxyhepta-2,4-dienedioate | cytosol | 4.1.1.68 | L103DPR2_RS02135 and L103DPR2_RS02130 | -
rxn02885_c0: rxn02885 | 2-Hydroxyhepta-2,4-dienedioate → 2-Oxohept-3-enedioate | cytosol | 5.3.2.M1, 5.3.3.- | L103DPR2_RS02135 and L103DPR2_RS02130 | -
rxn02883_c0: rxn02883 | 2,4-Dihydroxyhept-2-enedioate → H2O + 2-Oxohept-3-enedioate | cytosol | 4.2.1.- | L103DPR2_RS02155 | -

Genes: L103DPR2_RS02135, L103DPR2_RS02130, L103DPR2_RS02150, L103DPR2_RS02145, L103DPR2_RS02140, L103DPR2_RS02155